One subsystem of EMBL GEMs Actinomyces vaccimaxillae DSM 15804, a genome-scale metabolic model of Actinomyces vaccimaxillae DSM 15804: 14 reactions and 2 genes.
The model file names no subsystems; reactions are grouped by the subsystem or pathway that their identifiers have in BiGG, VMH, KEGG or MetaCyc, so a group may be only a fragment of its pathway.

reaction | equation | compartment | EC | gene rule | PMID
3-deoxy -D-manno-octulosonic -acid 8-phosphate synthase | D-Arabinose 5-phosphate + H2O + Phosphoenolpyruvate → 3-Deoxy-D-manno-octulosonate 8-phosphate + Phosphate | cytosol | 2.5.1.55 | - | -
3-deoxy-manno-octulosonate-8-phosphatase | H2O + 3-Deoxy-D-manno-octulosonate 8-phosphate → 3-Deoxy-D-manno-2-octulosonate + Phosphate | cytosol | 3.1.3.45 | - | -
UDP-N-acetylglucosamine acyltransferase | (R)-3-Hydroxytetradecanoyl-[acyl-carrier protein] + UDP-N-acetyl-D-glucosamine ⇌ Acyl carrier protein + UDP-3-O-(3-hydroxytetradecanoyl)-N-acetylglucosamine | cytosol | 2.3.1.129 | - | -
UDP-3-O-acetylglucosamine deacetylase | H2O + UDP-3-O-(3-hydroxytetradecanoyl)-N-acetylglucosamine → Acetate + UDP-3-O-(3-hydroxytetradecanoyl)-D-glucosamine | cytosol | 3.5.1.108 | - | -
UDP-3-O-(3-hydroxymyristoyl)glucosamine acyltransferase | (R)-3-Hydroxytetradecanoyl-[acyl-carrier protein] + UDP-3-O-(3-hydroxytetradecanoyl)-D-glucosamine → Acyl carrier protein + H+ + UDP-2,3-bis(3-hydroxytetradecanoyl)glucosamine | cytosol | 2.3.1.191 | - | -
Lipid A disaccaride synthase | 2,3-Bis(3-hydroxytetradecanoyl)-beta-D-glucosaminyl 1-phosphate + UDP-2,3-bis(3-hydroxytetradecanoyl)glucosamine → H+ + Lipid A Disaccharide + UDP | cytosol | 2.4.1.182 | - | -
Tetraacyldisaccharide 4'kinase | ATP + Lipid A Disaccharide → ADP + H+ + 2,3,2'3'-Tetrakis(beta-hydroxymyristoyl)-D-glucosaminyl-1,6-beta-D-glucosamine 1,4'-bisphosphate | cytosol | 2.7.1.130 | - | -
3-deoxy-D-manno-octulosonic acid transferase | CMP-3-deoxy-D-manno-octulosonate + 2,3,2'3'-Tetrakis(beta-hydroxymyristoyl)-D-glucosaminyl-1,6-beta-D-glucosamine 1,4'-bisphosphate → CMP + H+ + KDO-lipid IV(A) | cytosol | 2.4.99.12 | - | -
3-deoxy-D-manno-octulosonic acid transferase | CMP-3-deoxy-D-manno-octulosonate + KDO-lipid IV(A) → CMP + H+ + KDO(2)-lipid IV(A) | cytosol | 2.4.99.13 | - | -
Endotoxin Synthesis (lauroyl transferase) | Dodecanoyl-ACP (n-C12:0ACP) + KDO(2)-lipid IV(A) → Acyl carrier protein + KDO(2)-lipid IV(A) with laurate | cytosol | 2.3.1.241 | - | -
Endotoxin Synthesis (myristoyl transferase) | KDO(2)-lipid IV(A) with laurate + Myristoyl-ACP (n-C14:0ACP) → Acyl carrier protein + KDO(2)-lipid (A) | cytosol | 2.3.1.243 | - | -
Lipid A transport via ABC system (periplasm) | ATP [cytosol] + H2O [cytosol] + KDO(2)-lipid (A) [cytosol] → ADP [cytosol] + H+ [cytosol] + Phosphate [cytosol] + KDO(2)-lipid (A) [periplasm] | several | - | WP_022867380.1 or WP_022867381.1 | -
Lipid A transport via vector (periplasm to extracellular) | KDO(2)-lipid (A) [periplasm] → KDO(2)-lipid (A) [extracellular space] | several | - | - | -
UDP-sugar hydrolase | H2O + UDP-2,3-bis(3-hydroxytetradecanoyl)glucosamine → 2 H+ + 2,3-Bis(3-hydroxytetradecanoyl)-beta-D-glucosaminyl 1-phosphate + UMP | cytosol | 3.6.1.54 | - | -

Genes: WP_022867380.1, WP_022867381.1

Subsystem: Lipopolysaccharide Biosynthesis / Recycling